Pathway: Mycolic acid biosynthesis - Flavobacterium ammonificans
KEGG pathway fao00074
Organism: Flavobacterium ammonificans (Prokaryotes > Bacteria > Bacteroidota > Flavobacterium)
Derived from the reference map by orthology, which does not show that the pathway is active here.
Class: Metabolism > Lipid metabolism

Mycolic acids are alpha-alkyl, beta-hydroxy long-chain fatty acids, which are essential components of the cell walls of mycobacteria and related bacteria such as Nocardia and Rhodococcus. The structures of mycolic acids are composed of a meromycolic chain and an alpha-branch. Functional groups and carbon chain lengths vary depending on the genus, species and strain levels of bacteria. Corynebacteria also synthesize mycolic acids, called corynomycolic acids, which are shorter and less modified than mycobacterial mycolic acids. In mycobacteria, the biosynthetic pathway starts with de novo synthesis and elongation of fatty acids by FAS I and FAS II, respectively. FAS II products undergo further elongation, desaturation and modification to produce meromycolic acids, while carboxylation of very-long-chain acyl-CoA further elongated by FAS I yields carboxyacyl-CoA (alpha-branch). Mycolic beta-ketoester formed by condensation of the activated meromycolic chain and the carboxylated acyl chain, upon reduction, leads to the mature mycolate, TMM (trehalose monomycolate). Mycolyltransferase (Ag85) then catalyzes the transfer of a mycolate from TMM to the cell wall arabinogalactan and to other TMMs to form mAGP and TDM (trehalose dimycolate), respectively.

Reactions
Malonyl-CoA + Acyl-carrier protein => Malonyl-[acyl-carrier protein]. Malonyl-CoA + Acyl-carrier protein <=> CoA + Malonyl-[acyl-carrier protein] (R01626, EC 2.3.1.39). Catalysed by [acyl-carrier-protein] S-malonyltransferase: fabD (SHINM13_01740).

Other genes on the map
acpP (SHINM13_04150): acyl carrier protein [K02078]
SHINM13_04960: acyl-ACP desaturase [K03921; EC 1.14.19.2, 1.14.19.11, 1.14.19.26]
